Glycine biosynthesis in Pseudidiomarina aquimaris

Class: Amino-acid biosynthesis. Proteins placed by automatic annotation (unreviewed entries).

Sub-pathway: glycine from L-serine
Step 1 of 1: glycine hydroxymethyltransferase (EC 2.1.2.1). Genes: glyA (CWE21_12020, A0A432XC18)
  (6R)-5,10-methylene-5,6,7,8-tetrahydrofolate + glycine + H2O = (6S)-5,6,7,8-tetrahydrofolate + L-serine [RHEA:15481]
